Pathway: Carbapenem biosynthesis - Wallemia mellicola
KEGG pathway wse00332
Organism: Wallemia mellicola (Eukaryotes > Fungi > Basidiomycetes > Wallemiomycetes)
Derived from the reference map by orthology, which does not show that the pathway is active here.
Only part of this genome's gene assignments is listed here.
Class: Metabolism > Biosynthesis of other secondary metabolites

## Reactions
* L-Glutamate => L-Glutamyl 5-phosphate. ATP + L-Glutamate <=> ADP + L-Glutamyl 5-phosphate (R00239, EC 2.7.2.11). Catalysed by glutamate 5-kinase: WALSEDRAFT_59763.
* L-Glutamyl 5-phosphate => L-Glutamate 5-semialdehyde. L-Glutamate 5-semialdehyde + Orthophosphate + NADP+ <=> L-Glutamyl 5-phosphate + NADPH + H+ (R03313, EC 1.2.1.41). Catalysed by glutamate-5-semialdehyde dehydrogenase: WALSEDRAFT_34458.
